Organism: Homo sapiens

Components:
- N4BP3 (NEDD4-binding protein 3, UniProt O15049)
- AFDN (Afadin, UniProt P55196)
- NAV1 (Neuron navigator 1, UniProt Q8NEY1)

hu.MAP: huMAP3_06288.1
Evidence: machine learning method evidence used in automatic assertion (ECO:0008004)

Complex: Predicted complex AFDN-N4BP3-NAV1
Complex Portal accession: CPX-16735